Glutamine biosynthesis in Marnyiella aurantia CX-624

Genome GCF_014041915.1 (Bacteroidota); 2 of 6 orthologous groups present.

- GdhA, Glutamate dehydrogenase (COG0334; EC 1.4.1.2;EC 1.4.1.4): H1R16_RS07815 (WP_181887134.1, 452 aa)
  L-glutamate + NAD(+) + H2O = 2-oxoglutarate + NH4(+) + NADH + H(+); L-glutamate + NADP(+) + H2O = 2-oxoglutarate + NH4(+) + NADPH + H(+)
- GltB2, Glutamate synthase domain 2 (COG0069; EC 1.4.1.13): H1R16_RS10505 (WP_181886594.1, 504 aa)
  2 L-glutamate + NADP(+) = L-glutamine + 2-oxoglutarate + NADPH + H(+)
Not found in this genome: GlnA (COG0174), GltB1 (COG0067), GltB3 (COG0070), GltD (COG0493)
